Organism: Paramesorhizobium deserti. Proteins placed by automatic annotation (unreviewed entries).

Member: molybdopterin synthase (EC 2.8.1.12). Genes: ATN84_10470 (A0A135HX19)
  2 [molybdopterin-synthase sulfur-carrier protein]-C-terminal-Gly-aminoethanethioate + cyclic pyranopterin phosphate + H2O = molybdopterin + 2 [molybdopterin-synthase sulfur-carrier protein]-C-terminal Gly-Gly + 2 H(+) [RHEA:26333]
Member: molybdopterin adenylyltransferase (EC 2.7.7.75). Genes: ATN84_21635 (A0A135HNN8)
  molybdopterin + ATP + H(+) = adenylyl-molybdopterin + diphosphate [RHEA:31331]
Member: molybdopterin molybdotransferase (EC 2.10.1.1). Genes: ATN84_08155 (A0A135HW25)
  adenylyl-molybdopterin + molybdate = Mo-molybdopterin + AMP + H(+) [RHEA:35047]
Member: GTP 3',8-cyclase (EC 4.1.99.22). Genes: moaA (ATN84_13260, A0A135HVA0)
  GTP + AH2 + S-adenosyl-L-methionine = (8S)-3',8-cyclo-7,8-dihydroguanosine 5'-triphosphate + 5'-deoxyadenosine + L-methionine + A + H(+) [RHEA:49576]
Member: cyclic pyranopterin monophosphate synthase (EC 4.6.1.17). Genes: moaC (ATN84_08150, A0A135HVX7)
  (8S)-3',8-cyclo-7,8-dihydroguanosine 5'-triphosphate = cyclic pyranopterin phosphate + diphosphate [RHEA:49580]
Other members. Genes: ATN84_01030 (A0A135HZ03)

Pathway: molybdopterin biosynthesis (cofactor biosynthesis) in Paramesorhizobium deserti.
